Glutamine biosynthesis in Tessaracoccus flavescens SST-39T

Genome GCF_001998865.1 (Actinomycetota); 6 of 6 orthologous groups present.

- GdhA, Glutamate dehydrogenase (COG0334; EC 1.4.1.2;EC 1.4.1.4): BW733_RS01485 (WP_077347256.1, 445 aa)
- GlnA, Glutamine synthetase (COG0174; EC 6.3.1.2): BW733_RS02545 (WP_077347628.1, 473 aa), BW733_RS02595 (WP_077347645.1, 430 aa)
- GltB1, Glutamate synthase domain 1 (COG0067; EC 1.4.1.13): BW733_RS15965 (WP_077352040.1, 1508 aa)
- GltB2, Glutamate synthase domain 2 (COG0069; EC 1.4.1.13): BW733_RS12915 (WP_077351066.1, 366 aa), BW733_RS15965 (WP_077352040.1, 1508 aa)
- GltB3, Glutamate synthase domain 3 (COG0070; EC 1.4.1.13): BW733_RS15965 (WP_077352040.1, 1508 aa)
- GltD, NADPH-dependent glutamate synthase small chain (COG0493; EC 1.4.1.13): BW733_RS11265 (WP_077350559.1, 545 aa), BW733_RS15970 (WP_077352042.1, 488 aa)
